Organism: Camelina sativa

Inferred computationally, by protein orthology, from the curated rice pathway; names of forms and residue numbers follow that pathway's proteins.

Steps (the source gives no order; links and order are inferred where one step's product is used by another):

(1) Expression of OsNAC2
Outputs: Homologues of OsNAC2
Takes place in: nucleoplasm
Positive regulators: ABA
Where:
  Homologues of OsNAC2 = any of LOC104719618, LOC104780138, LOC104790544, Csa12g081820, LOC104710746, LOC104724312
  ABA = (+)-abscisate
Next: step 3

(2) Transcription of OsNAC1/OMTN1 in response to salinity
Outputs: Homologues of OsNAC2
Takes place in: nucleoplasm
Next: step 3

(3) Expression of OsSAPK1
Outputs: Homologues of SAPK1
Takes place in: nucleoplasm
Inhibited by: Homologues of OsNAC2
Where:
  Homologues of SAPK1 = any of SAPK1 (Csa09g085080), SAPK1 (Csa10g002860), SAPK1 (LOC104729340), SAPK1 (LOC104720932)

(4) Expression of MPK5
Outputs: Homologues of MPK5
Takes place in: nucleoplasm
Where:
  Homologues of MPK5 = any of MPK5 (LOC104780387), MPK5 (LOC104711019), MPK5 (LOC104790806)

(5) Expression of MPK8
Outputs: Homologues of MPK8
Takes place in: nucleoplasm
Where:
  Homologues of MPK8 = any of MPK8 (LOC104779399), MPK8 (Csa19g021350), MPK8 (Csa17g093930), MPK8 (LOC104742872), MPK8 (LOC104778287), MPK8 (LOC104745746)

(6) Expression of MPK15
Outputs: Homologues of MPK15
Takes place in: nucleoplasm
Where:
  Homologues of MPK15 = any of MPK15 (Csa13g021860), MPK15 (Csa08g011540)

(7) Expression of OsERF096
Outputs: LOC104731818
Takes place in: nucleoplasm

(8) Expression of OsERF101 (OsRAP2.6)
Outputs: Homologues of OsERF101
Takes place in: nucleoplasm
Where:
  Homologues of OsERF101 = any of LOC104768935, LOC104734748, LOC104769549, LOC104735331, LOC104705581, LOC104708370

(9) Expression of SNAC2 (OsNAC6)
Outputs: Homologues of SNAC2 (OsNAC6)
Takes place in: nucleoplasm
Positive regulators: sodium chloride | Homologues of SERF1
Where:
  Homologues of SNAC2 (OsNAC6) = any of SNAC2 (OsNAC6) (Csa03g001500), SNAC2 (OsNAC6) (LOC104751641), SNAC2 (OsNAC6) (LOC104754328), SNAC2 (OsNAC6) (LOC104702527)
  Homologues of SERF1 = any of Csa07g038490, LOC104701819, LOC104756629, LOC104740986, LOC104712727, LOC104751001

(10) Expression of OsAB15
Outputs: Homologues of ABI5
Takes place in: nucleoplasm
Where:
  Homologues of ABI5 = any of ABI5 (LOC104782042), ABI5 (LOC104785906), ABI5 (Csa06g038840)

(11) Expression of OsWRKY13
Outputs: Homologues of OsWRKY13
Takes place in: nucleoplasm
Inhibited by: Homologues of SERF1
Where:
  Homologues of OsWRKY13 = any of LOC104712556, LOC104792158, LOC104781784

(12) Transcription of OsNAC10 in response to salinity
Outputs: Homologues of OsNAC10
Takes place in: nucleoplasm
Where:
  Homologues of OsNAC10 = any of LOC104788009, LOC104701579, LOC104750785

(13) Transcription of ONAC131 in response to salinity
Outputs: Homologues of OsNAC10
Takes place in: nucleoplasm
Positive regulators: Homologues of OsDRAP1 (aka ERF48, OsERF48)
Where:
  Homologues of OsDRAP1 (aka ERF48, OsERF48) = any of Csa14g027420, LOC104756569, LOC104742079, Csa03g039280, LOC104702592, LOC104776339, LOC104713663, LOC104729299, Csa07g052310, LOC104713485, Csa18g038830, LOC104751862, Csa16g042310, LOC104742868, LOC104716268, LOC104720901, LOC104727161

Members (64): Csa03g001500, Csa03g039280, Csa06g038840, Csa07g038490, Csa07g052310, Csa08g011540, Csa09g085080, Csa10g002860, Csa12g081820, Csa13g021860, Csa14g027420, Csa16g042310, Csa17g093930, Csa18g038830, Csa19g021350, LOC104701579, LOC104701819, LOC104702527, LOC104702592, LOC104705581, LOC104708370, LOC104710746, LOC104711019, LOC104712556, LOC104712727, LOC104713485, LOC104713663, LOC104716268, LOC104719618, LOC104720901, LOC104720932, LOC104724312, LOC104727161, LOC104729299, LOC104729340, LOC104731818, LOC104734748, LOC104735331, LOC104740986, LOC104742079, LOC104742868, LOC104742872, LOC104745746, LOC104750785, LOC104751001, LOC104751641, LOC104751862, LOC104754328, LOC104756569, LOC104756629, LOC104768935, LOC104769549, LOC104776339, LOC104778287, LOC104779399, LOC104780138, LOC104780387, LOC104781784, LOC104782042, LOC104785906, LOC104788009, LOC104790544, LOC104790806, LOC104792158

Pathway: TF network involved in salinity response
Plant Reactome R-CST-9766881

Parent pathway: Response to salinity